N-acetylglucosamine degradation I

Organism: Escherichia coli Nissle 1917
Source: ECOL316435-WGSCyc 22.0 (computationally predicted pathway/genome database)

Reactions in order:
1. N-acetyl-D-glucosamine 6-phosphate + H2O => D-glucosamine 6-phosphate + acetate (EC 3.5.1.25; NAG6PDEACET-RXN)
   enzyme: N-acetylgalactosamine-6-phosphate deacetylase, encoded by GNBM-1345
   enzyme: N-acetylglucosamine-6-phosphate deacetylase, encoded by GNBM-1753
2. D-glucosamine 6-phosphate + H2O => H+ + ammonia + D-fructose 6-phosphate (EC 3.5.99.6; GLUCOSAMINE-6-P-DEAMIN-RXN)
   enzyme: Glucosamine-6-phosphate deaminase, encoded by GNBM-1754

Genes (3): GNBM-1345, GNBM-1753, GNBM-1754

Identifier: GLUAMCAT-PWY
Synonyms: glucosamine degradation; N-acetyl-glucosamine degradation
Pathway class: N-acetylglucosamine degradation
Part of: superpathway of N-acetylglucosamine, N-acetylmannosamine and N-acetylneuraminate degradation; superpathway of N-acetylneuraminate degradation; N-acetylglucosamine degradation II
Linked pathways: D-glucosamine 6-phosphate -> D-glucosamine [out] + phosphoenolpyruvate [in] => D-glucosamine 6-phosphate [in] + pyruvate [in]
Evidence: computational
